Glycine biosynthesis in Thermophagus xiamenensis

Class: Amino-acid biosynthesis. Proteins placed by automatic annotation (unreviewed entries).

Sub-pathway: glycine from L-serine
Step 1 of 1: glycine hydroxymethyltransferase (EC 2.1.2.1). Genes: glyA (SAMN05444380_103158, A0A1I1W6B7)
  (6R)-5,10-methylene-5,6,7,8-tetrahydrofolate + glycine + H2O = (6S)-5,6,7,8-tetrahydrofolate + L-serine [RHEA:15481]
